Organism: Lentilactobacillus kefiri. Proteins placed by automatic annotation (unreviewed entries).

Sub-pathway: AMP from ADP
Step 1 of 1: adenylate kinase (EC 2.7.4.3). Genes: adk (LKE01_05600, A0A511DSC9)
  AMP + ATP = 2 ADP [RHEA:12973]

Sub-pathway: AMP from adenine
Step 1 of 1: adenine phosphoribosyltransferase (EC 2.4.2.7). Genes: apt (LKE01_06970, A0A511DUC5)
  AMP + diphosphate = 5-phospho-alpha-D-ribose 1-diphosphate + adenine [RHEA:16609]

Pathway: AMP biosynthesis via salvage pathway (purine metabolism) in Lentilactobacillus kefiri.
